# Ether lipid metabolism - Plasmodium reichenowi
KEGG pathway prei00565
Organism: Plasmodium reichenowi (Eukaryotes > Protists > Alveolates > Apicomplexans)
Projected from a reference pathway through KEGG orthologs, so not all of it need apply to this organism.
Class: Metabolism > Lipid metabolism

## Reactions
  O-1-Alk-1-enyl-2-acyl-sn-glycero-3-phosphoethanolamine <=> 1-Alkenyl-2-acylglycerol. O-1-Alk-1-enyl-2-acyl-sn-glycero-3-phosphoethanolamine + CMP <=> 1-Alkenyl-2-acylglycerol + CDP-ethanolamine (R07384, EC 2.7.8.1). Catalysed by ethanolaminephosphotransferase: PRSY57_0626700.
  1-Alkyl-2-acylglycerol => 1-Alkyl-2-acylglycerophosphoethanolamine. CDP-ethanolamine + 1-Alkyl-2-acylglycerol <=> CMP + 1-Alkyl-2-acylglycerophosphoethanolamine (R06364, EC 2.7.8.1). Catalysed by ethanolaminephosphotransferase: PRSY57_0626700.
